A KEGG organism pathway
Organism: Bacillus tropicus (Prokaryotes > Bacteria > Bacilli > Bacillus)
The steps and any description are KEGG's general ones. This genome's genes are matched to them by orthology.
Only part of this genome's gene assignments is listed here.

Interactions and regulation (reference wiring, genes placed by orthology)
* Key: -> activation, -| inhibition, => induced expression, =| repressed expression, --- binding, -+- dissociation, ..> indirect effect, -/- lost interaction, ... state change.
* dltD --- dltB
* dltC --- D-Alanine

Genes
* FJR70_07085: N-acetylmuramoyl-L-alanine amidase [K01448; EC 3.5.1.28]
* FJR70_07235: N-acetylmuramoyl-L-alanine amidase [K01448; EC 3.5.1.28]
* FJR70_10485: N-acetylmuramoyl-L-alanine amidase [K01448; EC 3.5.1.28]
* FJR70_10810: N-acetylmuramoyl-L-alanine amidase [K01448; EC 3.5.1.28]
* FJR70_17290: N-acetylmuramoyl-L-alanine amidase [K01448; EC 3.5.1.28]
* cwlD (FJR70_22485): N-acetylmuramoyl-L-alanine amidase CwlD [K01448; EC 3.5.1.28]
* FJR70_31975: N-acetylmuramoyl-L-alanine amidase [K01448; EC 3.5.1.28]
* FJR70_31980: N-acetylmuramoyl-L-alanine amidase [K01448; EC 3.5.1.28]
* dltA (FJR70_29125): D-alanine--poly(phosphoribitol) ligase subunit DltA [K03367; EC 6.1.1.13]
* dltB (FJR70_29120): membrane protein involved in D-alanine export [K03739]
* dltD (FJR70_04920): D-alanine transfer protein [K03740]
* dltD (FJR70_29110): D-alanine transfer protein [K03740]
* dltC (FJR70_29115): D-alanine--poly(phosphoribitol) ligase subunit DltC [K14188; EC 6.1.1.13]
* mprF (FJR70_00040): bifunctional lysylphosphatidylglycerol flippase/synthetase MprF [K14205; EC 2.3.2.3]

This pathway is Cationic antimicrobial peptide (CAMP) resistance - Bacillus tropicus.
KEGG pathway btro01503
Class: Human Diseases > Drug resistance: antimicrobial

Cationic antimicrobial peptides (CAMPs) play an important role in host defense against microbial infection and are key components of the innate immune response. These are found among all classes of life ranging from prokaryotes to humans. In addition to the natural peptides, thousands of synthetic variants have been produced. CAMPs weaken the integrity of the bacterial inner and outer membranes and subsequently kill bacterial cells. On the other hand, bacteria have developed a number of mechanisms against CAMPs. These resistance mechanisms include decreased affinity to CAMPs by substitution of anionic cell surface constituents with cationic molecules; biosynthesis and crosslinking of cell envelope components; external trapping mechanisms that bind or neutralize the CAMPs by direct secretion of proteins, or the release of CAMPs binding molecules from the host cell surface; membrane efflux pumps; and production of peptidases.
